Organism: Brenneria rubrifaciens. Proteins placed by automatic annotation (unreviewed entries).

Member: UDP-N-acetylglucosamine diphosphorylase (EC 2.7.7.23); glucosamine-1-phosphate N-acetyltransferase (EC 2.3.1.157). Genes: glmU (EH207_17810, A0A4P8QU49)
  N-acetyl-alpha-D-glucosamine 1-phosphate + UTP + H(+) = UDP-N-acetyl-alpha-D-glucosamine + diphosphate [RHEA:13509]
  alpha-D-glucosamine 1-phosphate + acetyl-CoA = N-acetyl-alpha-D-glucosamine 1-phosphate + CoA + H(+) [RHEA:13725]

Pathway: LPS lipid A biosynthesis (bacterial outer membrane biogenesis) in Brenneria rubrifaciens.
